XMP biosynthesis via de novo pathway in Ramlibacter agri

Class: Purine metabolism. Proteins placed by automatic annotation (unreviewed entries).

Sub-pathway: XMP from IMP
Step 1 of 1: IMP dehydrogenase (EC 1.1.1.205). Genes: guaB (HHL11_31150, A0A848HCT7)
  IMP + NAD(+) + H2O = XMP + NADH + H(+) [RHEA:11708]
